Phosphatidylinositol signaling pathway in Mohoua ochrocephala

Class: Signal transduction. Proteins placed by automatic annotation (unreviewed entries).

Member. Genes: Inpp4b_1 (MOHOCH_R14433, A0A7K7X7D7)
  1D-myo-inositol 3,4-bisphosphate + H2O = 1D-myo-inositol 3-phosphate + phosphate [RHEA:43388]
Member. Genes: Inpp4a (MOHOCH_R09162, A0A7K7XT33)
  1D-myo-inositol 3,4-bisphosphate + H2O = 1D-myo-inositol 3-phosphate + phosphate [RHEA:43388]
  1D-myo-inositol 1,3,4-trisphosphate + H2O = 1D-myo-inositol 1,3-bisphosphate + phosphate [RHEA:43392]
